Methionine biosynthesis in Streptococcus pneumoniae TIGR4 ATCC BAA-334

Genome GCF_000006885.1 (Bacilli); 5 of 10 orthologous groups present.

- ThrA, Homoserine dehydrogenase (COG0460; EC 1.1.1.3): SP_RS06665 (WP_000216382.1, 428 aa)
  (1) L-homoserine + NAD(+) = L-aspartate 4-semialdehyde + NADH + H(+). (2) L-homoserine + NADP(+) = L-aspartate 4-semialdehyde + NADPH + H(+)
- MetA, Homoserine O-succinyltransferase (COG1897; EC 2.3.1.46): SP_RS07770 (WP_001122709.1, 314 aa)
  L-homoserine + succinyl-CoA = O-succinyl-L-homoserine + CoA
- MetC, Cystathionine gamma-synthase (COG0626; EC 2.5.1.48): SP_RS07510 (WP_000031963.1, 364 aa)
  O-succinyl-L-homoserine + L-cysteine = L,L-cystathionine + succinate + H(+)
- MetE, Methionine synthase II (cobalamin-independent) (COG0620; EC 2.1.1.14): SP_RS02900 (WP_000108201.1, 749 aa)
  5-methyltetrahydropteroyltri-L-glutamate + L-homocysteine = tetrahydropteroyltri-L-glutamate + L-methionine
- MetK, S-adenosylmethionine synthetase (COG0192; EC 2.5.1.6): SP_RS03725 (WP_000003934.1, 396 aa)
  L-methionine + ATP + H2O = S-adenosyl-L-methionine + phosphate + diphosphate
Not found in this genome: MET2 (COG2021), MET17 (COG2873), MetH1 (COG0646), MetH2 (COG1410), MetK2 (COG1812)
